Pathway: Homologous recombination - Zobellella sp. DQSA1
KEGG pathway zob03440
Organism: Zobellella sp. DQSA1 (Prokaryotes > Bacteria > other Gammaproteobacteria > Zobellella)
Genes are placed on KEGG's reference pathway by orthology. The organism may not use every step.
Only part of this genome's gene assignments is listed here.
Class: Genetic Information Processing > Replication and repair

Genes:
* pnp (ACEVBK_06385): polyribonucleotide nucleotidyltransferase [K00962; EC 2.7.7.8]
* ruvC (ACEVBK_13340): crossover junction endodeoxyribonuclease RuvC [K01159; EC 3.1.21.10]
* dnaB (ACEVBK_03795): replicative DNA helicase [K02314; EC 5.6.2.3]
* dnaG (ACEVBK_02010): DNA primase [K02316; EC 2.7.7.101]
* polA (ACEVBK_19230): DNA polymerase I [K02335; EC 2.7.7.7]
* dnaE (ACEVBK_13600): DNA polymerase III subunit alpha [K02337; EC 2.7.7.7]
* dnaN (ACEVBK_00010): DNA polymerase III subunit beta [K02338; EC 2.7.7.7]
* holB (ACEVBK_09940): DNA polymerase III subunit delta' [K02341; EC 2.7.7.7]
* dnaQ (ACEVBK_05925): DNA polymerase III subunit epsilon [K02342; EC 2.7.7.7]
* dnaX (ACEVBK_08695): DNA polymerase III subunit gamma/tau [K02343; EC 2.7.7.7]
* sbcC (ACEVBK_17530): DNA repair protein SbcC/Rad50 [K03546]
* sbcD (ACEVBK_17535): DNA repair protein SbcD/Mre11 [K03547]
* ruvB (ACEVBK_13330): holliday junction DNA helicase RuvB [K03551; EC 5.6.2.4]
* recA (ACEVBK_03735): recombination protein RecA [K03553]
* recD (ACEVBK_09100): exodeoxyribonuclease V alpha subunit [K03581; EC 3.1.11.5]
* recB (ACEVBK_09095): exodeoxyribonuclease V beta subunit [K03582; EC 3.1.11.5]
* recC (ACEVBK_09090): exodeoxyribonuclease V gamma subunit [K03583; EC 3.1.11.5]
* recO (ACEVBK_02420): DNA repair protein RecO (recombination protein O) [K03584]
* recF (ACEVBK_00015): DNA replication and repair protein RecF [K03629]
* recN (ACEVBK_06275): DNA repair protein RecN (Recombination protein N) [K03631]
* recQ (ACEVBK_19265): DNA helicase RecQ [K03654; EC 5.6.2.4]
* recG (ACEVBK_19030): ATP-dependent DNA helicase RecG [K03655; EC 5.6.2.4]
* uvrD (ACEVBK_19290): ATP-dependent DNA helicase UvrD/PcrA/SRS2 [K03657; EC 5.6.2.4]
* priA (ACEVBK_18315): primosomal protein N' (replication factor Y) (superfamily II helicase) [K04066; EC 5.6.2.4]
* recJ (ACEVBK_02305): single-stranded-DNA-specific exonuclease [K07462; EC 3.1.-.-]
